Organism: Gallus gallus

Ligands in cell-cell communication lists:
1. GHRH: listed by ConnectomeDB2025; inferred from the human pair; PMID 1333056, 7680413

Receptor: GHRHR